MapMan bin: Photosynthesis > photophosphorylation > photosystem II > assembly > protein-folding catalyst (FKBP20-2)
Species: Brachypodium distachyon
Database: MapMan bin assignment (PLAZA 5.0)
Identifier: 1.1.1.3.26
Parent bin: Photosynthesis > photophosphorylation > photosystem II > assembly

Genes assigned to this bin (1):
- Bradi1g27192
